Cytoskeleton organisation > microtubular network > microtubule dynamics > cortical microtubule organisation > Exocyst complex recruiting factor (VETH)
Tarenaya hassleriana, MapMan bin assignment (PLAZA 5.0)

Identifier: 20.1.5.4.1
Parent bin: Cytoskeleton organisation > microtubular network > microtubule dynamics > cortical microtubule organisation

Genes assigned to this bin (4):
THA.LOC104807592, THA.LOC104815188, THA.LOC104819481, THA.LOC104824769
